nitric oxide biosynthesis II (mammals)

Organism: Zea mays CML52
Source: MaizeGDB_E2P2_CML52 E2P2 pathway table (computationally predicted pathway/genome database)

Identifier: PWY-4983
Synonyms: L-citrulline-NO cycle; L-citrulline-nitric oxide cycle
Pathway class: L-arginine Degradation; Nitric Oxide Biosynthesis; L-arginine Biosynthesis
Evidence in the reference record: computational

Summary (from the reference record of this pathway):
General background: The metabolism of L-arginine comprises various pathways that overlap and interconnect with each other such as the arginine biosynthesis II (acetyl cycle), urea cycle and the citrulline-nitric oxide cycle (this pathway). Nitric oxide (NO), the main product of this cycle, has been established for some time as a unique type of biological messenger in animal cells [PMID 17513437]. Moreover, also plants have been shown to produce NO in a variety of biochemical and chemical processes. NO has been reported to play an important role in signal transduction pathways and is included in such vital physiological responses as modulation of hormonal, wounding and defense responses, and regulation of cell death [PMID 11286923] [PMID 15231269]. About the pathway: The biosynthesis of NO in both plants and animals is primarily catalyzed by nitric oxide synthase (NOS). The debate whether or not NOS exists and operates in plants is ongoing. However, a nitric oxide synthase (AtNOS1) producing NO while converting L-arginine to citrulline has been identified and partially characterized in Arabidopsis thaliana [PMID 14526079]. Nevertheless, the controversies about the enzyme [PMID 17030145] demands further investigation to shed light on biosynthesis and regulation of NO production in plants. Argininosuccinate synthetase (ASS, EC 6.3.4.5) catalyses the condensation of citrulline and aspartate to form argininosuccinate, the immediate precursor of arginine. This enzyme has not yet been identified in Arabidopsis thaliana but the presence of argininosuccinate in Arabidopsis substantiates the existence of the reaction. The final step, the reversible conversion of argininosuccinate to arginate and fumarate catalyzed by the argininosuccinate lyase has been demonstrated in Arabidopsis; the enzyme was partially purified and characterized from Arabidopsis leaves [PMID 17651442]. This enzyme, together with argininosuccinate synthetase is also constituent of the arginine biosynthesis and the urea cycle indicating the complex regulation of these pathways in plants.

Reaction steps:
1. 2 L-arginine + 3 NADPH + H+ + 4 dioxygen => 2 L-citrulline + 2 nitric oxide + 3 NADP+ + 4 H2O (EC 1.14.13.39; NITRIC-OXIDE-SYNTHASE-RXN)
   enzyme: nitric-oxide synthase (NADPH), encoded by Zm00019ab186060, Zm00019ab200020, Zm00019ab298980
   follows step 3
2. L-aspartate + L-citrulline + ATP => H+ + L-arginino-succinate + diphosphate + AMP (EC 6.3.4.5; ARGSUCCINSYN-RXN)
   enzyme: argininosuccinate synthase, encoded by Zm00019ab398110
3. L-arginino-succinate => L-arginine + fumarate (EC 4.3.2.1; ARGSUCCINLYA-RXN)
   enzyme: argininosuccinate lyase, encoded by Zm00019ab382720

Genes (5): Zm00019ab186060, Zm00019ab200020, Zm00019ab298980, Zm00019ab398110, Zm00019ab382720
